Thiamine diphosphate biosynthesis in Allonocardiopsis opalescens

Class: Cofactor biosynthesis. Proteins placed by automatic annotation (unreviewed entries).

Sub-pathway: 4-amino-2-methyl-5-diphosphomethylpyrimidine from 5-amino-1-(5-phospho-D-ribosyl)imidazole
Step 2 of 3: hydroxymethylpyrimidine kinase (EC 2.7.1.49); phosphooxymethylpyrimidine kinase (EC 2.7.4.7). Genes: CLV72_10950 (A0A2T0PV83)
  4-amino-5-hydroxymethyl-2-methylpyrimidine + ATP = 4-amino-2-methyl-5-(phosphooxymethyl)pyrimidine + ADP + H(+) [RHEA:23096]
  4-amino-2-methyl-5-(phosphooxymethyl)pyrimidine + ATP = 4-amino-2-methyl-5-(diphosphooxymethyl)pyrimidine + ADP [RHEA:19893]

Sub-pathway: thiamine phosphate from 4-amino-2-methyl-5-diphosphomethylpyrimidine and 4-methyl-5-(2-phosphoethyl)-thiazole
Step 1 of 1: thiamine phosphate synthase (EC 2.5.1.3). Genes: thiE (CLV72_10632, A0A2T0PZP0)
  4-methyl-5-(2-phosphooxyethyl)-thiazole + 4-amino-2-methyl-5-(diphosphooxymethyl)pyrimidine + H(+) = thiamine phosphate + diphosphate [RHEA:22328]
  2-[(2R,5Z)-2-carboxy-4-methylthiazol-5(2H)-ylidene]ethyl phosphate + 4-amino-2-methyl-5-(diphosphooxymethyl)pyrimidine + 2 H(+) = thiamine phosphate + CO2 + diphosphate [RHEA:47844]
  2-(2-carboxy-4-methylthiazol-5-yl)ethyl phosphate + 4-amino-2-methyl-5-(diphosphooxymethyl)pyrimidine + 2 H(+) = thiamine phosphate + CO2 + diphosphate [RHEA:47848]

Sub-pathway: thiamine diphosphate from thiamine phosphate
Step 1 of 1: thiamine-phosphate kinase (EC 2.7.4.16). Genes: thiL (CLV72_109253, A0A2T0PVS7)
  thiamine phosphate + ATP = thiamine diphosphate + ADP [RHEA:15913]

Not placed at a step:
Member: glycine oxidase (EC 1.4.3.19). Genes: CLV72_10643 (A0A2T0PZQ0)
  glycine + O2 + H2O = glyoxylate + H2O2 + NH4(+) [RHEA:11532]
Member: tRNA uracil 4-sulfurtransferase (EC 2.8.1.4). Genes: thiI (CLV72_10649, A0A2T0Q020)
  [ThiI sulfur-carrier protein]-S-sulfanyl-L-cysteine + a uridine in tRNA + 2 reduced [2Fe-2S]-[ferredoxin] + ATP + H(+) = [ThiI sulfur-carrier protein]-L-cysteine + a 4-thiouridine in tRNA + 2 oxidized [2Fe-2S]-[ferredoxin] + AMP + diphosphate [RHEA:24176]
  [ThiS sulfur-carrier protein]-C-terminal Gly-Gly-AMP + S-sulfanyl-L-cysteinyl-[cysteine desulfurase] + AH2 = [ThiS sulfur-carrier protein]-C-terminal-Gly-aminoethanethioate + L-cysteinyl-[cysteine desulfurase] + A + AMP + 2 H(+) [RHEA:43340]
Member: phosphomethylpyrimidine synthase (EC 4.1.99.17). Genes: thiC (CLV72_101867, A0A2T0QED7)
  5-amino-1-(5-phospho-beta-D-ribosyl)imidazole + S-adenosyl-L-methionine = 4-amino-2-methyl-5-(phosphooxymethyl)pyrimidine + CO + 5'-deoxyadenosine + formate + L-methionine + 3 H(+) [RHEA:24840]
Member: thiazole synthase (EC 2.8.1.10). Genes: thiG (CLV72_10645, A0A2T0PZN4)
  [ThiS sulfur-carrier protein]-C-terminal-Gly-aminoethanethioate + 2-iminoacetate + 1-deoxy-D-xylulose 5-phosphate = [ThiS sulfur-carrier protein]-C-terminal Gly-Gly + 2-[(2R,5Z)-2-carboxy-4-methylthiazol-5(2H)-ylidene]ethyl phosphate + 2 H2O + H(+) [RHEA:26297]
Member: aminopyrimidine aminohydrolase (EC 3.5.99.2). Genes: CLV72_10373 (A0A2T0Q6M3)
  4-amino-5-aminomethyl-2-methylpyrimidine + H2O = 4-amino-5-hydroxymethyl-2-methylpyrimidine + NH4(+) [RHEA:31799]
  thiamine + H2O = 5-(2-hydroxyethyl)-4-methylthiazole + 4-amino-5-hydroxymethyl-2-methylpyrimidine + H(+) [RHEA:17509]
